Organism: Eragrostis curvula
Source: MapMan bin assignment (PLAZA 5.0)

Mitochondrial dicarboxylate transporter (4):
EJB05_33008 EJB05_32527 EJB05_32513 EJB05_33009

ATP-dependent lyase heterodimer (5):
EJB05_25728, EJB05_01040, EJB05_25802, EJB05_30877, EJB05_57973

Cytosolic NAD-dependent malate dehydrogenase (3):
EJB05_21995, EJB05_38471, EJB05_53119

Cytosolic NADP-dependent malic enzyme (6):
EJB05_33148, EJB05_17031, EJB05_33125, EJB05_17014, EJB05_31079, EJB05_17135

MPC pyruvate carrier complex (7):
EJB05_49262 EJB05_42824 EJB05_42825 EJB05_49261 EJB05_11843 EJB05_09763 EJB05_23545

MapMan bin: Lipid metabolism > fatty acid biosynthesis > citrate shuttle
Identifier: 5.1.1
Parent bin: Lipid metabolism > fatty acid biosynthesis
Child terms with annotated genes: Lipid metabolism > fatty acid biosynthesis > citrate shuttle > mitochondrial dicarboxylate transporter (4); Lipid metabolism > fatty acid biosynthesis > citrate shuttle > ATP-dependent citrate lyase heterodimer (5); Lipid metabolism > fatty acid biosynthesis > citrate shuttle > cytosolic NAD-dependent malate dehydrogenase (3); Lipid metabolism > fatty acid biosynthesis > citrate shuttle > cytosolic NADP-dependent malic enzyme (6); Lipid metabolism > fatty acid biosynthesis > citrate shuttle > MPC pyruvate carrier complex (7)
